Organism: Xenorhabdus kozodoii. Proteins placed by automatic annotation (unreviewed entries).

Sub-pathway: pyridoxal 5'-phosphate from pyridoxal
Step 1 of 1: pyridoxal kinase (EC 2.7.1.35). Genes: pdxY (Xkoz_02427, A0A2D0LA45)
  pyridoxal + ATP = pyridoxal 5'-phosphate + ADP + H(+) [RHEA:10224]

Sub-pathway: pyridoxal 5'-phosphate from pyridoxine 5'-phosphate
Step 1 of 1: pyridoxal 5'-phosphate synthase (EC 1.4.3.5). Genes: pdxH (Xkoz_02425, A0A2D0L9X5)
  pyridoxine 5'-phosphate + O2 = pyridoxal 5'-phosphate + H2O2 [RHEA:15149]
  pyridoxamine 5'-phosphate + O2 + H2O = pyridoxal 5'-phosphate + H2O2 + NH4(+) [RHEA:15817]

Pathway: pyridoxal 5'-phosphate salvage (cofactor metabolism) in Xenorhabdus kozodoii.
